One subsystem of AGORA2 Rothia mucilaginosa M508, a genome-scale metabolic model of Rothia mucilaginosa M508, version 2.01: 5 reactions and 5 genes.

- Cytidine + H2O + H+ → Ammonium + Uridine in the cytosol. Cytidine Deaminase (EC 3.5.4.5), encoded by HMPREF0737_RS06860. Rhea 16072; KEGG R01878; MetaNetX MNXR97039.
- Deoxycytidine + H2O + H+ → Deoxyuridine + Ammonium in the cytosol. Deoxycytidine Deaminase (EC 3.5.4.5), encoded by HMPREF0737_RS06860. Rhea 13436; KEGG R02485; MetaNetX MNXR97207.
- dUTP + H2O → dUMP + H+ + Diphosphate in the cytosol. DUTP Diphosphatase (EC 3.6.1.-, 3.6.1.23, 3.6.1.9), encoded by (WP_005506380.1 or HMPREF0737_RS05810) or HMPREF0737_RS04810. Rhea 10251; KEGG R02100; MetaNetX MNXR97822.
- 5,6-dihydrouracil + NAD+ → H+ + NADH + uracil in the cytosol. 5, 6-Dihydrouracil:NAD+ Oxidoreductase (EC 1.3.1.1), encoded by WP_005506629.1. MetaNetX MNXR5810.
- H+ + NADH + Thymine → 5,6-dihydrothymine + NAD+ in the cytosol. 5, 6-Dihydrothymine:NAD+ Oxidoreductase (EC 1.3.1.1), encoded by WP_005506629.1. KEGG R01414; MetaNetX MNXR105323.

Genes: HMPREF0737_RS06860, WP_005506380.1, HMPREF0737_RS05810, HMPREF0737_RS04810, WP_005506629.1

Subsystem: Pyrimidine catabolism